One subsystem of EMBL GEMs Vitreoscilla stercoraria DSM 513, a genome-scale metabolic model of Vitreoscilla stercoraria DSM 513: 22 reactions and 20 genes.
The model file names no subsystems; reactions are grouped by the subsystem or pathway that their identifiers have in BiGG, VMH, KEGG or MetaCyc, so a group may be only a fragment of its pathway.

1. Adenylosuccinate synthase, EC 6.3.4.4
   L-Aspartate + GTP + IMP → N6-(1,2-Dicarboxyethyl)-AMP + GDP + 2 H+ + Phosphate  (cytosol)
   Genes: WP_019958299.1

2. Adenylsuccinate lyase, EC 4.3.2.2
   N6-(1,2-Dicarboxyethyl)-AMP ⇌ AMP + Fumarate  (cytosol)
   Genes: WP_019959198.1

3. Adenylosuccinate lyase, EC 4.3.2.2
   (S)-2-[5-Amino-1-(5-phospho-D-ribosyl)imidazole-4-carboxamido]succinate ⇌ 5-Amino-1-(5-Phospho-D-ribosyl)imidazole-4-carboxamide + Fumarate  (cytosol)
   Genes: WP_019959198.1

4. Phosphoribosylaminoimidazolecarboxamide formyltransferase, EC 2.1.2.3
   10-Formyltetrahydrofolate + 5-Amino-1-(5-Phospho-D-ribosyl)imidazole-4-carboxamide ⇌ 5-Formamido-1-(5-phospho-D-ribosyl)imidazole-4-carboxamide + 5,6,7,8-Tetrahydrofolate  (cytosol)
   Genes: WP_019958168.1

5. IMP cyclohydrolase, EC 3.5.4.10
   H2O + IMP ⇌ 5-Formamido-1-(5-phospho-D-ribosyl)imidazole-4-carboxamide  (cytosol)
   Genes: WP_019958168.1

6. Phosphoribosylglycinamide formyltransferase, EC 2.1.2.2
   10-Formyltetrahydrofolate + N1-(5-Phospho-D-ribosyl)glycinamide ⇌ N2-Formyl-N1-(5-phospho-D-ribosyl)glycinamide + H+ + 5,6,7,8-Tetrahydrofolate  (cytosol)
   Genes: WP_019959290.1

7. Phosphoribosylformylglycinamidine synthase, EC 6.3.5.3
   ATP + N2-Formyl-N1-(5-phospho-D-ribosyl)glycinamide + L-Glutamine + H2O → ADP + 2-(Formamido)-N1-(5-phospho-D-ribosyl)acetamidine + L-Glutamate + H+ + Phosphate  (cytosol)
   Genes: WP_019957652.1

8. Phosphoribosylaminoimidazole synthase, EC 6.3.3.1
   ATP + 2-(Formamido)-N1-(5-phospho-D-ribosyl)acetamidine → ADP + 5-amino-1-(5-phospho-D-ribosyl)imidazole + 2 H+ + Phosphate  (cytosol)
   Genes: WP_019957600.1

9. Aspartate carbamoyltransferase, EC 2.1.3.2
   L-Aspartate + Carbamoyl phosphate → N-Carbamoyl-L-aspartate + H+ + Phosphate  (cytosol)
   Genes: WP_019958557.1 or (WP_019958556.1 and WP_019958557.1)

10. Dihydroorotase, EC 3.5.2.3
   (S)-Dihydroorotate + H2O ⇌ N-Carbamoyl-L-aspartate + H+  (cytosol)
   Genes: WP_019958055.1

11. CTP synthase (glutamine), EC 6.3.4.2
   ATP + L-Glutamine + H2O + UTP → ADP + CTP + L-Glutamate + 2 H+ + Phosphate  (cytosol)
   Genes: WP_019958062.1

12. Dihydoorotic acid dehydrogenase (quinone8)
   (S)-Dihydroorotate + Ubiquinone-8 → Orotate + Ubiquinol-8  (cytosol)
   Genes: WP_019958265.1

13. Orotate phosphoribosyltransferase, EC 2.4.2.10
   Orotidine 5'-phosphate + Diphosphate ⇌ Orotate + 5-Phospho-alpha-D-ribose 1-diphosphate  (cytosol)
   Genes: WP_019957835.1

14. Glutamine phosphoribosyldiphosphate amidotransferase, EC 2.4.2.14
   L-Glutamine + H2O + 5-Phospho-alpha-D-ribose 1-diphosphate → L-Glutamate + Diphosphate + 5-Phospho-beta-D-ribosylamine  (cytosol)
   Genes: WP_019958793.1

15. Phosphoribosylglycinamide synthase, EC 6.3.4.13
   ATP + Glycine + 5-Phospho-beta-D-ribosylamine ⇌ ADP + N1-(5-Phospho-D-ribosyl)glycinamide + H+ + Phosphate  (cytosol)
   Genes: WP_019958584.1

16. Dihydroorotic acid (menaquinone-8)
   (S)-Dihydroorotate + Menaquinone 8 → Menaquinol 8 + Orotate  (cytosol)
   Genes: WP_019958265.1

17. Dihydoorotic acid dehydrogenase  irreversible, EC 1.3.99.11
   (S)-Dihydroorotate + O2 → Hydrogen peroxide + Orotate  (cytosol)
   Genes: WP_019958265.1

18. IMP dehydrogenase, EC 1.1.1.205
   H2O + IMP + Nicotinamide adenine dinucleotide → H+ + Nicotinamide adenine dinucleotide - reduced + Xanthosine 5'-phosphate  (cytosol)
   Genes: WP_019958043.1

19. GMP synthase, EC 6.3.5.2
   ATP + Ammonium + Xanthosine 5'-phosphate → AMP + GMP + 2 H+ + Diphosphate  (cytosol)
   Genes: WP_019958161.1

20. GMP synthase, EC 6.3.5.2
   ATP + L-Glutamine + H2O + Xanthosine 5'-phosphate → AMP + L-Glutamate + GMP + 2 H+ + Diphosphate  (cytosol)
   Genes: WP_019958161.1 or WP_019958904.1 or WP_081619552.1

21. Orotidine-5'-phosphate decarboxylase, EC 4.1.1.23
   H+ + Orotidine 5'-phosphate → CO2 + UMP  (cytosol)
   Genes: WP_019958983.1

22. Phosphoribosylaminoimidazolesuccinocarboxamide synthase, EC 6.3.2.6
   5-amino-1-(5-phospho-D-ribosyl)imidazole-4-carboxylate + L-Aspartate + ATP → (S)-2-[5-Amino-1-(5-phospho-D-ribosyl)imidazole-4-carboxamido]succinate + ADP + H+ + Phosphate  (cytosol)
   Genes: WP_019958450.1

Genes: WP_019959198.1, WP_019958299.1, WP_019958168.1, WP_019958557.1, WP_019958556.1, WP_019958062.1, WP_019958265.1, WP_019958055.1, WP_019959290.1, WP_019958793.1, WP_019958161.1, WP_019958904.1, WP_081619552.1, WP_019958043.1, WP_019958983.1, WP_019957835.1, WP_019958584.1, WP_019957600.1, WP_019958450.1, WP_019957652.1

Subsystem: Purine and Pyrimidine Biosynthesis